Lipoprotein biosynthesis (signal peptide cleavage) in Trabulsiella guamensis ATCC 49490

Class: Protein modification. Proteins placed by automatic annotation (unreviewed entries).

Other members. Genes: lspA (GTGU_01708, A0A085AC02)
